Lactococcus garvieae M21102102

Carbohydrate-active enzymes of this genome, by CAZy family (locus or protein name [GenBank protein]).
Taxonomy ID: 1363
Lineage: cellular organisms; Bacteria; Bacillati; Bacillota; Bacilli; Lactobacillales; Streptococcaceae; Lactococcus
Glycoside Hydrolases (GH) in 39 proteins; GlycosylTransferases (GT) in 31 proteins; Polysaccharide Lyases (PL) in 1 proteins; Carbohydrate Esterases (CE) in 3 proteins; Auxiliary Activitys (AA) in 1 proteins; Carbohydrate-Binding Modules (CBM) in 6 proteins

GH1
  VNN37_02585 [WYC87958.1]
  VNN37_02580 [WYC87957.1]
  VNN37_05205 [WYC86540.1]
  VNN37_05600 [WYC86617.1]
  VNN37_05605 [WYC86618.1]
  VNN37_09115 [WYC87253.1]
  VNN37_01365 [WYC87726.1]
GH4
  VNN37_04795 [WYC88341.1]
GH13
  VNN37_01230 [WYC87699.1]
  VNN37_00855 [WYC87627.1]
  VNN37_08220 (TreC) [WYC87087.1]
  VNN37_07820 [WYC87010.1]
GH16
  VNN37_04780 [WYC88338.1]
GH18
  VNN37_09120 [WYC87254.1]
GH18+CBM5
  VNN37_08770 [WYC87190.1]
GH20
  VNN37_06710 [WYC86804.1]
GH23
  VNN37_06570 [WYC86780.1]
GH24
  VNN37_10165 [WYC87458.1]
  VNN37_02560 [WYC87954.1]
GH25
  VNN37_03370 [WYC88105.1]
  VNN37_00040 [WYC88473.1]
GH35
  VNN37_07145 [WYC86884.1]
GH38
  VNN37_00860 [WYC87628.1]
  VNN37_09130 [WYC87256.1]
GH65
  VNN37_01225 [WYC87698.1]
GH73
  VNN37_05615 [WYC86620.1]
  VNN37_00030 [WYC87467.1]
  VNN37_08505 [WYC87142.1]
GH73+CBM50+CBM50
  VNN37_02095 [WYC87867.1]
GH88
  VNN37_07140 [WYC88448.1]
GH125
  VNN37_09125 [WYC87255.1]
GH154
  VNN37_07180 [WYC86891.1]
GH170
  VNN37_00930 [WYC87642.1]
  VNN37_09400 [WYC87309.1]
GHnc
  VNN37_09470 [WYC87323.1]
  VNN37_08245 (fragment) [WYC87092.1]
GT2
  VNN37_04360 [WYC88272.1]
  VNN37_03405 [WYC88112.1]
  VNN37_03430 [WYC88117.1]
  VNN37_00060 [WYC87472.1]
  VNN37_06155 [WYC86705.1]
  VNN37_01125 [WYC87679.1]
  VNN37_03400 [WYC88111.1]
  VNN37_06765 [WYC86814.1]
  VNN37_09320 [WYC87293.1]
  VNN37_03395 [WYC88110.1]
  VNN37_07905 [WYC87026.1]
  VNN37_03445 [WYC88120.1]
  VNN37_05840 [WYC86663.1]
  VNN37_03465 [WYC88124.1]
GT4
  VNN37_03500 (fragment) [WYC88130.1]
  VNN37_03415 [WYC88114.1]
  VNN37_08425 (GtfA) [WYC87126.1]
  VNN37_04665 [WYC88328.1]
  VNN37_04660 [WYC88327.1]
GT5
  VNN37_06955 (GlgA) [WYC86850.1]
GT8
  VNN37_08430 (GtfB) [WYC87127.1]
GT28
  VNN37_01560 (MurG) [WYC87765.1]
GT35
  VNN37_06960 [WYC86851.1]
GT51
  VNN37_03310 [WYC88095.1]
  VNN37_02760 [WYC87992.1]
  VNN37_02085 [WYC87866.1]
  VNN37_02550 [WYC87952.1]
GT113
  VNN37_08420 [WYC87125.1]
GT119
  VNN37_01945 [WYC87841.1]
  VNN37_00410 [WYC87542.1]
GTnc
  VNN37_06770 (WecB) [WYC86815.1]
PL8
  VNN37_07135 [WYC86883.1]
CE4
  VNN37_06690 [WYC88444.1]
CE9
  VNN37_00245 (NagA) [WYC87509.1]
  VNN37_06865 (NagA) [WYC86834.1]
AA10
  VNN37_08765 [WYC87189.1]
CBM34+GH13
  VNN37_01235 [WYC87700.1]
  VNN37_06965 [WYC86852.1]
CBM48+GH13
  VNN37_04640 [WYC88323.1]
CBM50
  VNN37_07895 [WYC87024.1]